Pathway: Tryptophan metabolism - Pseudomonas donghuensis
KEGG pathway pdw00380
Organism: Pseudomonas donghuensis (Prokaryotes > Bacteria > other Gammaproteobacteria > Pseudomonas)
Projected from a reference pathway through KEGG orthologs, so not all of it need apply to this organism.
Class: Metabolism > Amino acid metabolism

Reactions
5-Hydroxy-L-tryptophan => Serotonin. 5-Hydroxy-L-tryptophan <=> Serotonin + CO2 (R02701, EC 4.1.1.28). Catalysed by aromatic-L-amino-acid/L-tryptophan decarboxylase: BV82_1422.
L-Tryptophan => Tryptamine. L-Tryptophan <=> Tryptamine + CO2 (R00685, EC 4.1.1.105, 4.1.1.28). Catalysed by aromatic-L-amino-acid/L-tryptophan decarboxylase: BV82_1422.
3-Hydroxyanthranilate => Cinnavalininate. 2 3-Hydroxyanthranilate + 4 Oxygen <=> Cinnavalininate + 2 Superoxide + 2 Hydrogen peroxide + 2 H+ (R02670, EC 1.11.1.21, 1.11.1.6). Catalysed by catalase: katE (BV82_2358), BV82_3191, BV82_3604, BV82_1995; catalase-peroxidase: katG (BV82_3506).
Indole-3-acetaldehyde => Indole-3-acetate. Indole-3-acetaldehyde + NAD+ + H2O <=> Indole-3-acetate + NADH + H+ (R02678, EC 1.2.1.3). Catalysed by aldehyde dehydrogenase (NAD+): BV82_5128.
(Indol-3-yl)acetamide => Indole-3-acetate. (Indol-3-yl)acetamide + H2O <=> Indole-3-acetate + Ammonia (R03096, EC 3.5.1.4). Catalysed by amidase: BV82_3501, BV82_4348.
3-Indoleacetonitrile => Indole-3-acetate. 3-Indoleacetonitrile + 2 H2O <=> Indole-3-acetate + Ammonia (R03093, EC 3.5.5.1). Catalysed by nitrilase: BV82_1177, BV82_2026.
3-Hydroxykynurenamine => 4,8-Dihydroxyquinoline. 3-Hydroxykynurenamine + Oxygen <=> 4,8-Dihydroxyquinoline + Ammonia + Hydrogen peroxide (R04907, EC 1.4.3.4). Catalysed by monoamine oxidase: BV82_2682.
2-Oxoadipate => Glutaryl-CoA. 2-Oxoadipate + CoA + NAD+ <=> Glutaryl-CoA + CO2 + NADH + H+ (R01933, EC 1.2.1.-). Catalysed by dihydrolipoyl dehydrogenase: lpdA (BV82_2259), lpdA (BV82_0838), lpdA (BV82_1042); 2-oxoglutarate dehydrogenase E2 component (dihydrolipoamide succinyltransferase): odhB (BV82_1041).
Glutaryl-CoA => Crotonoyl-CoA. Glutaryl-CoA + Electron-transferring flavoprotein <=> Crotonoyl-CoA + Reduced electron-transferring flavoprotein + CO2 (R02488, EC 1.3.8.6). Catalysed by glutaryl-CoA dehydrogenase: BV82_2403.
Crotonoyl-CoA => (S)-3-Hydroxybutanoyl-CoA. (S)-3-Hydroxybutanoyl-CoA <=> Crotonoyl-CoA + H2O (R03026, EC 4.2.1.17). Catalysed by enoyl-CoA hydratase: BV82_5061, BV82_1127; 3-hydroxyacyl-CoA dehydrogenase / enoyl-CoA hydratase / 3-hydroxybutyryl-CoA epimerase / enoyl-CoA isomerase: fadB (BV82_3910).
(S)-3-Hydroxybutanoyl-CoA => Acetoacetyl-CoA. (S)-3-Hydroxybutanoyl-CoA + NAD+ <=> Acetoacetyl-CoA + NADH + H+ (R01975, EC 1.1.1.35). Catalysed by 3-hydroxyacyl-CoA dehydrogenase / enoyl-CoA hydratase / 3-hydroxybutyryl-CoA epimerase / enoyl-CoA isomerase: fadB.
Acetoacetyl-CoA => Acetyl-CoA. 2 Acetyl-CoA <=> CoA + Acetoacetyl-CoA (R00238, EC 2.3.1.9). Catalysed by acetyl-CoA C-acetyltransferase: BV82_2900, BV82_1125, BV82_3193, BV82_2012, BV82_4840.
5-Hydroxykynurenine => 5-Hydroxykynurenamine. 5-Hydroxykynurenamine + CO2 <=> 5-Hydroxykynurenine (R04909, EC 4.1.1.28). Catalysed by aromatic-L-amino-acid/L-tryptophan decarboxylase: BV82_1422.
5-Hydroxykynurenamine => 4,6-Dihydroxyquinoline. 5-Hydroxykynurenamine + H2O + Oxygen <=> 4,6-Dihydroxyquinoline + Ammonia + Hydrogen peroxide + H2O (R04908, EC 1.4.3.4). Catalysed by monoamine oxidase: BV82_2682.
Serotonin => 5-Hydroxyindoleacetaldehyde. Serotonin + H2O + Oxygen <=> 5-Hydroxyindoleacetaldehyde + Ammonia + Hydrogen peroxide (R02908, EC 1.4.3.4). Catalysed by monoamine oxidase: BV82_2682.
5-Hydroxyindoleacetaldehyde => 5-Hydroxyindoleacetate. 5-Hydroxyindoleacetaldehyde + NAD+ + H2O <=> 5-Hydroxyindoleacetate + H+ + NADH (R04903, EC 1.2.1.3). Catalysed by aldehyde dehydrogenase (NAD+): BV82_5128.
Tryptamine => Indole-3-acetaldehyde. Tryptamine + H2O + Oxygen <=> Indole-3-acetaldehyde + Ammonia + Hydrogen peroxide (R02173, EC 1.4.3.4). Catalysed by monoamine oxidase: BV82_2682.
